# DNA replication - Cylindrospermum stagnale
KEGG pathway csg03030
Organism: Cylindrospermum stagnale (Prokaryotes > Bacteria > Cyanobacteriota > Cylindrospermum)
The steps and any description are KEGG's general ones. This genome's genes are matched to them by orthology.
Class: Genetic Information Processing > Replication and repair

Genes
* Cylst_0518: DNA-directed DNA polymerase III PolC [K02337; EC 2.7.7.7]
* Cylst_1178: DNA polymerase III, alpha subunit [K02337; EC 2.7.7.7]
* Cylst_2147: DNA polymerase III, gamma/tau subunit [K02343; EC 2.7.7.7]
* Cylst_6244: DNA polymerase III, subunit gamma/tau [K02343; EC 2.7.7.7]
* Cylst_6582: DNA polymerase III, subunit gamma/tau [K02343; EC 2.7.7.7]
* Cylst_2471: hypothetical protein [K02341; EC 2.7.7.7]
* Cylst_6249: DNA polymerase III, delta prime subunit [K02341; EC 2.7.7.7]
* Cylst_3953: DNA polymerase III, delta subunit [K02340; EC 2.7.7.7]
* Cylst_6248: DNA polymerase III, delta subunit [K02340; EC 2.7.7.7]
* Cylst_6581: DNA polymerase III, delta subunit [K02340; EC 2.7.7.7]
* Cylst_0002: DNA polymerase III, beta subunit [K02338; EC 2.7.7.7]
* Cylst_6243: DNA polymerase III, beta subunit [K02338; EC 2.7.7.7]
* Cylst_6584: DNA polymerase III, beta subunit [K02338; EC 2.7.7.7]
* Cylst_0451: replicative DNA helicase [K02314; EC 5.6.2.3]
* Cylst_6281: replicative DNA helicase [K02314; EC 5.6.2.3]
* Cylst_2821: DNA primase, catalytic core [K02316; EC 2.7.7.101]
* Cylst_4892: single stranded DNA-binding protein [K03111]
* Cylst_6251: single stranded DNA-binding protein [K03111]
* Cylst_1582: ribonuclease HI [K03469; EC 3.1.26.4]
* Cylst_4994: ribonuclease HII [K03470; EC 3.1.26.4]
* Cylst_3751: DNA polymerase I [K02335; EC 2.7.7.7]
* Cylst_2625: DNA ligase, NAD-dependent [K01972; EC 6.5.1.2]
